Organism: Pseudomonas fulva 12-X. Proteins placed by automatic annotation (unreviewed entries).

Sub-pathway: N-carbamoylputrescine from agmatine
Step 1 of 1: agmatine deiminase (EC 3.5.3.12). Genes: aguA (Psefu_0360, F6AG06)
  agmatine + H2O = N-carbamoylputrescine + NH4(+) [RHEA:18037]

Pathway: putrescine biosynthesis via agmatine pathway (amine and polyamine biosynthesis) in Pseudomonas fulva 12-X.
